A KEGG organism pathway
Organism: Burkholderia latens (Prokaryotes > Bacteria > Betaproteobacteria > Burkholderia)
Genes are placed on KEGG's reference pathway by orthology. The organism may not use every step.

Reaction sequence 1
1. D-Glucose 1-phosphate => dTDP-glucose. dTTP + D-Glucose 1-phosphate <=> Diphosphate + dTDP-glucose (R02328, EC 2.7.7.24). Catalysed by glucose-1-phosphate thymidylyltransferase: WK25_04080.
2. dTDP-glucose => dTDP-4-oxo-6-deoxy-D-glucose. dTDP-glucose <=> dTDP-4-oxo-6-deoxy-D-glucose + H2O (R06513, EC 4.2.1.46). Catalysed by dTDP-glucose 4,6-dehydratase: WK25_04075.
3. dTDP-4-oxo-6-deoxy-D-glucose <=> dTDP-4-dehydro-beta-L-rhamnose (R06514, EC 5.1.3.13). Catalysed by dTDP-4-dehydrorhamnose 3,5-epimerase: WK25_04085.
4. dTDP-4-dehydro-beta-L-rhamnose => dTDP-L-rhamnose. dTDP-L-rhamnose + NADP+ <=> dTDP-4-dehydro-beta-L-rhamnose + NADPH + H+ (R02777, EC 1.1.1.133). Catalysed by dTDP-4-dehydrorhamnose reductase: WK25_04090, WK25_18440.

Further reactions
* D-Glucose 1-phosphate <=> D-Glucose 6-phosphate (R08639, EC 5.4.2.2). Catalysed by phosphomannomutase / phosphoglucomutase: WK25_04185.
* 1D-myo-Inositol 3-phosphate => myo-Inositol. 1D-myo-Inositol 3-phosphate + H2O <=> myo-Inositol + Orthophosphate (R01187, EC 3.1.3.25). Catalysed by myo-inositol-1(or 4)-monophosphatase: WK25_10075.
* myo-Inositol => 2,4,6/3,5-Pentahydroxycyclohexanone. myo-Inositol + NAD+ <=> 2,4,6/3,5-Pentahydroxycyclohexanone + NADH + H+ (R01183, EC 1.1.1.18). Catalysed by myo-inositol 2-dehydrogenase / D-chiro-inositol 1-dehydrogenase: WK25_06965.
* D-Glucose => D-Glucose 6-phosphate. ATP + D-Glucose <=> ADP + D-Glucose 6-phosphate (R00299, EC 2.7.1.2). Catalysed by glucokinase: WK25_04500.

Compounds on the reference map, across all species
D-Glucose; D-Glucose 6-phosphate; D-Glucose 1-phosphate; myo-Inositol; Streptomycin; dTDP-4-dehydro-beta-L-rhamnose; 2,4,6/3,5-Pentahydroxycyclohexanone; dTDP-glucose; Streptidine 6-phosphate; Streptomycin 6-phosphate; 1-Amino-1-deoxy-scyllo-inositol; Dihydrostreptomycin 6-phosphate; 1-Amino-1-deoxy-scyllo-inositol 4-phosphate; 1-Guanidino-1-deoxy-scyllo-inositol 4-phosphate; 1D-1-Guanidino-3-amino-1,3-dideoxy-scyllo-inositol; dTDP-L-rhamnose; dTDP-L-dihydrostreptose; 1D-myo-Inositol 3-phosphate; 1-Guanidino-1-deoxy-scyllo-inositol; 1D-1-Guanidino-1-deoxy-3-dehydro-scyllo-inositol; O-(1->4)-alpha-L-Dihydrostreptosyl-streptidine 6-phosphate; NDP-N-methyl-L-glucosamine; N1-Amidinostreptamine 6-phosphate; dTDP-4-oxo-6-deoxy-D-glucose

The pathway described above: Streptomycin biosynthesis - Burkholderia latens
KEGG pathway blat00521
Class: Metabolism > Biosynthesis of other secondary metabolites

Streptomycin is an aminocyclitol-aminoglycoside antibiotic produced by Streptomyces griseus. Streptomycin consists of aminocyclitol (streptidine), 6-deoxyhexose (streptose), and N-methyl-L-glucosamine moieties, which are formed by independent biosynthetic pathways. All of the moieties are derived from D-glucose. The streptidine moiety is synthesized via myo-inositol, which is then oxidized at C-1 and transaminated to give scyllo-inosamine. After phosphorylation, the compound is transamidinated by arginine. The same procedure is repeated at the C-3 position. The streptose moiety is made from D-glucose via a dTDP-glucose pathway. The exact biosynthetic route for the N-methyl-L-glucosamine moiety is unknown, though the biosynthetic gene cluster have been proposed.

Modules complete in this genome
* dTDP-L-Rha biosynthesis, Glc-1P => dTDP-L-Rha (M00793)

Related pathways
* Polyketide sugar unit biosynthesis
